MapMan bin: Cytoskeleton organisation > microfilament network > actin polymerisation > Arp2/3 actin polymerization initiation complex > component Arp3
Species: Petunia axillaris
Database: MapMan bin assignment (PLAZA 5.0)
Identifier: 20.2.2.1.2
Parent bin: Cytoskeleton organisation > microfilament network > actin polymerisation > Arp2/3 actin polymerization initiation complex

Genes assigned to this bin (1):
- Peaxi162Scf00128g00629
